Corynebacterium pseudotuberculosis FRC41
========================================

Carbohydrate-active enzymes of this genome, by CAZy family (locus or protein name [GenBank protein]).
Taxonomy ID: 765874
Lineage: cellular organisms; Bacteria; Bacillati; Actinomycetota; Actinomycetes; Mycobacteriales; Corynebacteriaceae; Corynebacterium; Corynebacterium pseudotuberculosis
Glycoside Hydrolases (GH) in 18 proteins; GlycosylTransferases (GT) in 25 proteins; Carbohydrate Esterases (CE) in 5 proteins; Carbohydrate-Binding Modules (CBM) in 3 proteins

GH3
  cpfrc_01938 [ADK29731.1]
GH13
  cpfrc_00049 [ADK27842.1]
  cpfrc_00858 (GlgE) [ADK28652.1]
GH15
  cpfrc_02031 [ADK29824.1]
GH18
  cpfrc_01895 (CpP) [ADK29688.1]
GH25
  cpfrc_00067 [ADK27860.1]
GH32
  cpfrc_00786 [ADK28580.1]
GH33
  cpfrc_00386 (NanH) [ADK28179.1]
GH76
  cpfrc_01863 [ADK29656.1]
GH77
  cpfrc_01540 (MalQ) [ADK29333.1]
GH183
  CPFRC_00995 [ADK27985.1]
GHnc
  cpfrc_00679 (RpfB) [ADK28473.1]
  cpfrc_00594 [ADK28388.1]
  cpfrc_00713 [ADK28507.2]
  CPFRC_03095 [ADK28411.1]
GT2
  cpfrc_00110 [ADK27903.1]
  cpfrc_00505 (WbbL) [ADK28298.1]
  cpfrc_01020 (Ppm1) [ADK28813.1]
  cpfrc_01964 (GlfT) [ADK29757.1]
GT4
  cpfrc_00256 (MshA) [ADK28049.1]
  cpfrc_00298 (PimB) [ADK28091.1]
  cpfrc_00788 [ADK28582.1]
  cpfrc_01186 (PimA) [ADK28979.1]
  cpfrc_01420 (Pimb') [ADK29213.1]
  cpfrc_01943 [ADK29736.1]
GT20
  cpfrc_01752 (OtsA) [ADK29545.1]
GT28
  cpfrc_01397 (MurG) [ADK29190.1]
GT35
  cpfrc_01350 (GlgP) [ADK29143.1]
GT39
  cpfrc_00673 [ADK28467.1]
GT51
  cpfrc_00200 [ADK27993.1]
  cpfrc_02038 (PbpC) [ADK29831.1]
GT53
  cpfrc_00101 (EmbB) [ADK27894.1]
GT81
  cpfrc_00782 [ADK28576.1]
GT85
  cpfrc_00102 (AftA) [ADK27895.1]
GT87
  cpfrc_02006 [ADK29799.1]
  cpfrc_01816 [ADK29609.1]
  CPFRC_09900 [ADK29752.2]
GT89
  cpfrc_01961 (fragment) [ADK29754.2]
GT119
  CPFRC_07030 [ADK29191.1]
  CPFRC_00180 [ADK27831.1]
CE1
  cpfrc_01958 (CmtC) [ADK29751.1]
  cpfrc_01960 (CmtB) [ADK29753.1]
CE9
  cpfrc_02061 (NagA) [ADK29854.1]
CE14
  cpfrc_00723 (McA) [ADK28517.1]
  cpfrc_00769 (MshB) [ADK28563.1]
CBM48+GH13
  cpfrc_00703 [ADK28497.1]
  cpfrc_00857 (GlgB) [ADK28651.1]
  cpfrc_01370 (GlgX) [ADK29163.1]